Pathway: Viral protein interaction with cytokine and cytokine receptor - Mustela nigripes (black-footed ferret)
KEGG pathway mnp04061
Organism: Mustela nigripes (black-footed ferret) (Eukaryotes > Animals > Mammals > Carnivora)
Derived from the reference map by orthology, which does not show that the pathway is active here.
Class: Environmental Information Processing > Signaling molecules and interaction

Interactions and regulation (reference wiring, genes placed by orthology):
* CCL5 group (CCL5, CCL16, 132003142 [CCL3], 132003486 [CCL3], 132003519 [CCL3], 132003284 [CCL8], 132003484 [CCL14], 132004509 [CCL15_23], 132003331 [CCL13], 132003437 [CCL7]) activates 132011249 [CCR1].
* CCL24 group (CCL5, CCL24, CCL26, CCL27, CCL28, 132004509 [CCL15_23], 132003331 [CCL13], 132003437 [CCL7], 132024644 [CCL27]) activates 132009778 [CCR3].
* CCL20 activates CCR6.
* CCL1 activates CCR8.
* CXCL6 group (CXCL6, CXCL8, 132015959 [CXCL1_2_3], 132015978 [CXCL1_2_3]) activates 132014440 [CXCR1].
* CXCL12 activates CXCR4/ACKR3.
* IL10 activates IL10RA.
* TNF activates TNFRSF1A and TNFRSF1B.
* LTA activates TNFRSF1A, LTBR, TNFRSF1B and TNFRSF14.
* TNFSF14 activates LTBR and TNFRSF14.
* CCL17/CCL22/CCL5 activates CCR4.
* CXCL8 group (CXCL6, CXCL8, PPBP, 132015959 [CXCL1_2_3], 132015978 [CXCL1_2_3]) activates CXCR2.
* IL6 activates IL6R.
* CCL27 group (CCL27, 132003284 [CCL8], 132003331 [CCL13], 132003437 [CCL7], 132003436 [CCL2], 132024644 [CCL27]) activates 132011250 [CCR2].
* CCL25 activates CCR9/ACKR4.
* IL2 activates the complex of IL2RG + IL2RB + IL2RA and the complex of IL2RG + IL2RB.
* TNFSF10 activates 132017102 [TNFRSF10A_B].
* CCL4 group (CCL4, CCL5, 132003142 [CCL3], 132003486 [CCL3], 132003519 [CCL3], 132003284 [CCL8]) activates 132011251 [CCR5].
* CCL27/CCL28/132024644 [CCL27] activates CCR10.
* CXCL9 group (CXCL9, CXCL10, CXCL11, CXCL13, 132015953 [PF4]) activates CXCR3.
* CXCL13 activates CXCR5.
* XCL1 activates XCR1.
* IL18/132002682 [IL18] activates the complex of IL18RAP + IL18R1.
* CCL19/CCL21 activates ACKR4/CCR7.
* CX3CL1 activates CX3CR1.
* IL19/IL20/IL24 activates the complex of IL20RB + IL20RA.
* IL34 activates CSF1R.
* CSF1 activates CSF1R.
* IL20/IL24 activates the complex of IL20RB + IL22RA1.

Genes:
* TNF (132017188): tumor necrosis factor isoform X1 [K03156]
* TNFRSF1A (132019939): tumor necrosis factor receptor superfamily member 1A [K03158]
* LTBR (132019937): LOW QUALITY PROTEIN: tumor necrosis factor receptor superfamily member 3 [K03159]
* 132014440: C-X-C chemokine receptor type 2-like [K04175]
* 132011249: C-C chemokine receptor type 1-like [K04176]
* 132011250: C-C chemokine receptor type 2-like [K04177]
* 132009778: C-C chemokine receptor type 3-like [K04178]
* CCR4 (132009930): C-C chemokine receptor type 4 [K04179]
* 132011251: C-C chemokine receptor type 5 [K04180]
* CCR6 (132018463): C-C chemokine receptor type 6 [K04181]
* CCR7 (132003339): C-C chemokine receptor type 7 [K04182]
* CCR8 (132009922): C-C chemokine receptor type 8 [K04183]
* CCR9 (132009776): C-C chemokine receptor type 9 [K04184]
* CCR10 (132004389): C-C chemokine receptor type 10 isoform X1 [K04185]
* ACKR4 (132011795): atypical chemokine receptor 4 [K04186]
* CXCR3 (132006814): LOW QUALITY PROTEIN: C-X-C chemokine receptor type 3 [K04188]
* CXCR4 (132013919): C-X-C chemokine receptor type 4 [K04189]
* CXCR5 (132027219): C-X-C chemokine receptor type 5 [K04190]
* CX3CR1 (132009923): CX3C chemokine receptor 1 [K04192]
* XCR1 (132009777): chemokine XC receptor 1 [K04193]
* ACKR3 (132013675): atypical chemokine receptor 3 [K04304]
* TNFSF10 (132012046): tumor necrosis factor ligand superfamily member 10 [K04721]
* 132017102: tumor necrosis factor receptor superfamily member 1A-like [K04722]
* CXCR2 (132012880): C-X-C chemokine receptor type 2 [K05050]
* IL6R (132025933): interleukin-6 receptor subunit alpha [K05055]
* IL6ST (132028647): interleukin-6 receptor subunit beta isoform X1 [K05060]
* IL2RA (132020030): interleukin-2 receptor subunit alpha isoform X1 [K05068]
* IL2RB (132019255): interleukin-2 receptor subunit beta isoform X1 [K05069]
* IL2RG (132007353): cytokine receptor common subunit gamma [K05070]
* CSF1R (132028318): macrophage colony-stimulating factor 1 receptor [K05090; EC 2.7.10.1]
* IL10RA (132027593): interleukin-10 receptor subunit alpha isoform X1 [K05134]
* IL20RA (132017386): interleukin 20 receptor alpha [K05136]
* IL20RB (132009988): interleukin 20 receptor beta [K05137]
* IL22RA1 (132001123): interleukin 22 receptor alpha 1 [K05138]
* TNFRSF1B (132001283): tumor necrosis factor receptor superfamily member 1B isoform X1 [K05141]
* TNFRSF14 (132001748): tumor necrosis factor receptor superfamily member 14 [K05152]
* IL18R1 (132021639): interleukin-18 receptor 1 [K05173]
* IL18RAP (132022608): interleukin-18 receptor accessory protein [K05174]
* IL6 (132015023): interleukin-6 [K05405]
* 132015953: platelet factor 4-like [K05407]
* 132003142: C-C motif chemokine 3 [K05408]
* 132003486: C-C motif chemokine 3-like [K05408]
* 132003519: regakine-1-like [K05408]
* CXCL9 (132016047): C-X-C motif chemokine 9 [K05416]
* IL2 (132014406): interleukin-2 [K05429]
* IL10 (132026140): interleukin-10 [K05443]
* IL19 (132026139): interleukin-19 [K05444]
* CSF1 (132001267): macrophage colony-stimulating factor 1 isoform X1 [K05453]
* LTA (132017782): lymphotoxin-alpha [K05468]
* TNFSF14 (132009664): tumor necrosis factor ligand superfamily member 14 isoform X1 [K05477]
* 132002682: LOW QUALITY PROTEIN: interleukin-18-like [K05482]
* IL18 (132028277): interleukin-18 [K05482]
* 132015959: growth-regulated protein homolog gamma-like [K05505]
* 132015978: growth-regulated alpha protein-like [K05505]
* CXCL6 (132015939): C-X-C motif chemokine 6 [K05506]
* XCL1 (132026037): lymphotactin [K05507]
* CX3CL1 (132005205): fractalkine [K05508]
* 132003437: C-C motif chemokine 2-like [K05509]
* 132004509: C-C motif chemokine 15-like [K05511]
* CCL19 (132025095): C-C motif chemokine 19 isoform X1 [K05512]
* CCL28 (132028288): C-C motif chemokine 28 isoform X1 [K05513]
* CCL1 (132004500): C-C motif chemokine 1 [K05514]
* PPBP (132015945): platelet basic protein [K10029]
* CXCL8 (132007064): interleukin-8 [K10030]
* CXCL12 (132016597): stromal cell-derived factor 1 isoform X1 [K10031]
* CXCL13 (132016100): C-X-C motif chemokine 13 [K10032]
* CXCL14 (132028535): C-X-C motif chemokine 14 [K10033]
* CCL5 (132003361): C-C motif chemokine 5 [K12499]
* CXCL10 (132016050): C-X-C motif chemokine 10 [K12671]
* CXCL11 (132016053): C-X-C motif chemokine 11 [K12672]
* CCL4 (132003201): C-C motif chemokine 4 [K12964]
* CCL25 (132009674): C-C motif chemokine 25 [K13072]
* 132003436: C-C motif chemokine 2 [K14624]
* CCL20 (132012914): C-C motif chemokine 20 isoform X1 [K14625]
* CCL21 (132024641): C-C motif chemokine 21 [K16062]
* 132003331: C-C motif chemokine 13-like [K16595]
* 132003284: C-C motif chemokine 8-like [K16596]
* CCL27 (132024643): C-C motif chemokine 27 [K16598]
* 132024644: uncharacterized protein LOC132024644 [K16598]
* CCL17 (132005392): C-C motif chemokine 17 [K21083]
* 132003484: C-C motif chemokine 14-like [K21092]
* CCL16 (132003485): C-C motif chemokine 16 [K21093]
* CCL22 (132004806): C-C motif chemokine 22 [K21095]
* CCL26 (132027159): C-C motif chemokine 26 [K21096]
* CCL24 (132027157): C-C motif chemokine 24 [K21097]
* IL34 (132005557): interleukin-34 isoform X1 [K22633]
* IL20 (132026136): interleukin-20 isoform X1 [K22667]
* IL24 (132025990): interleukin-24 [K22668]
